One subsystem of AGORA2 Acinetobacter calcoaceticus RUH2202, a genome-scale metabolic model of Acinetobacter calcoaceticus RUH2202, version 2.01: 51 reactions and 60 genes.

1. Atrazine: acetone transferase
   2 Atrazine + O2 ⇌ 2 Acetone + 2 Deisopropylatrazine  (cytosol)
   Genes: WP_003651572.1

2. Deethylatrazine monooxygenase
   2 Deethylatrazine + O2 ⇌ 2 Acetone + 2 Deisopropyldeethylatrazine  (cytosol)
   Genes: WP_003651572.1

3. Deisopropylatrazine monooxygenase
   2 Deisopropylatrazine + O2 ⇌ 2 Acetaldehyde + 2 Deisopropyldeethylatrazine  (cytosol)
   Genes: WP_003651572.1

4. Atrazine: Deethylatrazine methyltransferase
   2 Atrazine + O2 ⇌ 2 Acetaldehyde + 2 Deethylatrazine  (cytosol)
   Genes: WP_003651572.1

5. fluoroacetaldehyde:L-threonine aldehydetransferase
   Fluoroacetaldehyde + L-threonine ⇌ 4-Fluoro-L-threonine + Acetaldehyde  (cytosol)
   Genes: WP_003655795.1

6. Acetophenone: carbon-dioxide ligase
   Acetylbenzene + CO2 ⇌ Benzoyl acetate + H+  (cytosol)
   Genes: WP_003651158.1

7. alcophosphamide:NAD+ oxidoreductase
   Aldophosphamide + H+ + NADH ⇌ Alcophosphamide + NAD+  (cytosol)
   Genes: HMPREF0012_RS05635 or HMPREF0012_RS05650 or HMPREF0012_RS07020 or WP_003654280.1 or DY143_RS12905 [WP_003655435.1] or WP_003652295.1 or HMPREF0012_RS01440 or WP_003651859.1 or HMPREF0012_RS12930 or WP_035357337.1 or HMPREF0012_RS07300 or WP_003652382.1 or HMPREF0012_RS16335

8. 2-carboxybenzaldehyde dehydrogenase
   H2O + NAD+ + o-Formylbenzoic acid ⇌ 2 H+ + NADH + Phthalate  (cytosol)
   Genes: WP_003654731.1 or HMPREF0012_RS14265

9. Cyclohexylamine:oxygen oxidoreductase (deaminating)
   Cyclohexylamine + H2O + O2 → Cyclohexanone + Hydrogen peroxide + Ammonium  (cytosol)
   Genes: HMPREF0012_RS00750 or WP_003650295.1

10. cyclohexane-1,2-dione acylhydrolase (decyclizing)
   6-Oxohexanoate + H+ ⇌ Cyclohexan-1,2-dione + H2O  (cytosol)
   Genes: HMPREF0012_RS12810 or WP_003654230.1

11. Acetyl-CoA:chloramphenicol O3-acetyltransferase
   Acetyl-CoA + Chloramphenicol ⇌ Chloramphenicol 3-acetate + CoA  (cytosol)
   Genes: HMPREF0012_RS14490 or WP_003654837.1

12. Cyanohydrin benzaldehyde-lyase
   Cyanohydrin ⇌ hydrogen cyanide + Ketone  (cytosol)
   Genes: WP_003654857.1

13. Cyclohexane Reductase (NADH)
   Cyclohexane + H+ + NADH + O2 → Cyclohexanol + H2O + NAD+  (cytosol)
   Genes: WP_003651572.1

14. cis-2-Chloro-4-carboxymethylenebut-2-en-1,4-olide cis-trans-isomerase
   cis-2-Chlorodienelactone ⇌ trans-2-Chlorodienelactone  (cytosol)
   Genes: HMPREF0012_RS12815 or WP_003654232.1

15. 4-chlorophenylacetate,NADH:oxygen oxidoreductase (3,4-hydroxylating, dechlorinating)
   4-Chlorophenyl acetate + H+ + NADH + O2 → (3,4-dihydroxyphenyl)acetate + Hydrochloric Acid + NAD+  (cytosol)
   Genes: salA [WP_003652528.1]

16. Dichloromethane chloride-lyase (chloride-hydrolysing)
   Dichloromethane + H2O ⇌ 2 Hydrochloric Acid + formaldehyde  (cytosol)
   Genes: HMPREF0012_RS04640 or HMPREF0012_RS01040

17. formaldehyde:NAD+ oxidoreductase (mycothiol-formylating)
   formaldehyde + Mycothiol + NAD+ ⇌ H+ + NADH + S-Formylmycothiol  (cytosol)
   Genes: WP_003654731.1 or HMPREF0012_RS14265

18. 4-chlorophenol,NADPH:oxygen oxidoreductase (6-hydroxylating)
   H+ + NADPH + O2 + Parachlorophenol → 4-Chlorocatechol + H2O + NADP+  (cytosol)
   Genes: HMPREF0012_RS08470 or WP_003652715.1 or HMPREF0012_RS07605 or HMPREF0012_RS08455 or HMPREF0012_RS04505

19. cis-3-Chloro-2-propene-1-ol:NAD+ oxidoreductase
   cis-3-Chloro-2-propene-1-ol + NAD+ ⇌ cis-3-Chloroallyl aldehyde + H+ + NADH  (cytosol)
   Genes: HMPREF0012_RS07300 or WP_035357337.1 or HMPREF0012_RS16335 or WP_003652382.1 or HMPREF0012_RS01440 or HMPREF0012_RS12930 or WP_003651859.1 or WP_003652295.1 or HMPREF0012_RS05635 or HMPREF0012_RS07020 or HMPREF0012_RS05650 or DY143_RS12905 [WP_003655435.1] or WP_003654280.1

20. Cephalosporin-C acetylhdrolase
   Cephalosporin C + H2O ⇌ Acetate + Deacetylcephalosporin C + H+  (cytosol)
   Genes: WP_003651699.1

21. 2,4-dichlorophenol,NADPH:oxygen oxidoreductase(6-hydroxylating)
   2,4-Dichlorophenol + H+ + NADPH + O2 → 3,5-Dichlorocatechol + H2O + NADP+  (cytosol)
   Genes: HMPREF0012_RS04505 or HMPREF0012_RS08455 or HMPREF0012_RS08470 or WP_003652715.1 or HMPREF0012_RS07605

22. 2,4-dihydroxyacetophenone oxidoreductase (C-C-bond-cleaving)
   2,4-Dihydroxyacetophenone + O2 ⇌ 4-hydroxybenzoate + Formate + 2 H+  (cytosol)
   Genes: HMPREF0012_RS05425

23. 5,6-dihydro-5-fluorouracil amidohydrolase
   5,6-Dihydro-5-fluorouracil + H2O ⇌ alpha-Fluoro-beta-ureidopropionic acid + H+  (cytosol)
   Genes: HMPREF0012_RS01525 or HMPREF0012_RS04190

24. 5-deoxy-5-fluorocytidine aminohydrolase
   5-Deoxy-5-fluorocytidine + H2O + H+ ⇌ 5-Deoxy-5-fluorouridine + Ammonium  (cytosol)
   Genes: HMPREF0012_RS00115

25. 4-formylbenzenesulfonate:NAD+ oxidoreductase
   4-Sulfobenzaldehyde + H2O + NAD+ ⇌ 4-Sulfobenzoate + 2 H+ + NADH  (cytosol)
   Genes: WP_003652742.1

26. 5-fluorouridine monophosphate:diphosphate phospho-alpha-D-ribosyl-transferase
   5-Fluorouracil + H+ + 5-Phospho-alpha-D-ribose 1-diphosphate ⇌ 5-Fluorouridine monophosphate + Diphosphate  (cytosol)
   Genes: purF [WP_003650754.1] or HMPREF0012_RS02120

27. ATP:guanidinoethyyl-methyl-phosphate phosphotransferase
   ATP + Guanidinoethyl methyl phosphate ⇌ ADP + H+ + N-Phosphoguanidinoethyl methyl phosphate  (cytosol)
   Genes: HMPREF0012_RS05285 or HMPREF0012_RS09420

28. 3-hydroxybenzaldehyde:NADP+ oxidoreductase
   3-Hydroxybenzaldehyde + H2O + NADP+ ⇌ 3-Hydroxybenzoate + 2 H+ + NADPH  (cytosol)
   Genes: WP_003652697.1

29. Trichloroethanol:NAD+ Oxidoreductase, EC 1.1.1.1
   Chloral Hydrate + H+ + NADH → Trichloroethanol + H2O + NAD+  (cytosol)
   Genes: HMPREF0012_RS01440 or WP_003651859.1 or HMPREF0012_RS12930 or HMPREF0012_RS07300 or WP_035357337.1 or WP_003652382.1 or HMPREF0012_RS16335 or HMPREF0012_RS07020 or HMPREF0012_RS05650 or HMPREF0012_RS05635 or WP_003654280.1 or DY143_RS12905 [WP_003655435.1] or WP_003652295.1
   KEGG R07105

30. 4-Hydroxymethylsalicylaldehyde: NAD+ Oxidoreductase
   2-Hydroxy-4-hydroxymethyl-benzaldehyde + H2O + NAD+ ⇌ 4-Hydroxymethylsalicylate + 2 H+ + NADH  (cytosol)
   Genes: HMPREF0012_RS14265 or WP_003654731.1

31. 1-Hydroxy-2-naphthaldehyde: NAD+ Oxidoreductase
   1-Hydroxy-2-naphthaldehyde + H2O + NAD+ ⇌ 1-Hydroxy-2-naphthoate + 2 H+ + NADH  (cytosol)
   Genes: WP_003654731.1 or HMPREF0012_RS14265

32. 2-hydroxy-6-oxocyclohexane-1-carbonyl-CoA hydrolase (decyclizing)
   6-Oxo-2-hydroxycyclohexane-1-carboxyl-CoA + H2O ⇌ 3-Hydroxypimelyl-CoA + H+  (cytosol)
   Genes: HMPREF0012_RS17340 or WP_035358658.1

33. 4-hydroxy-5-phenyltetrahydro-1,3-oxazin-2-one:NAD+ oxidoreductase
   4-Hydroxy-5-phenyltetrahydro-1,3-oxazin-2-one + NAD+ ⇌ 5-Phenyl-1,3-oxazinane-2,4-dione + H+ + NADH  (cytosol)
   Genes: WP_003652295.1 or HMPREF0012_RS07020 or HMPREF0012_RS05650 or HMPREF0012_RS05635 or DY143_RS12905 [WP_003655435.1] or WP_003654280.1 or WP_035357337.1 or HMPREF0012_RS07300 or WP_003652382.1 or HMPREF0012_RS16335 or HMPREF0012_RS01440 or WP_003651859.1 or HMPREF0012_RS12930

34. 3-Isopropylbut-3-enoyl-CoA thioesterase
   3-Isopropylbut-3-enoyl-CoA + H2O ⇌ 3-Isopropylbut-3-enoic acid + CoA + 2 H+  (cytosol)
   Genes: HMPREF0012_RS17340 or WP_035358658.1

35. 2-Ketocyclohexane-1-carboxyl-CoA Hydrolase
   2-Oxocyclohexane-1-carbonyl-CoA + H2O ⇌ 2 H+ + Pimeloyl-CoA  (cytosol)
   Genes: HMPREF0012_RS17340 or WP_035358658.1

36. p-Methylbenzaldehyde:NADP+ oxidoreductase
   H2O + NADP+ + p-Formyltoluene ⇌ 2 H+ + NADPH + Toluate  (cytosol)
   Genes: WP_003652697.1

37. ATP:5-methyldeoxycytidine-5-phosphate phosphotransferase
   ATP + Deoxy-5-methylcytidylate ⇌ 5-Methyldeoxycytidine diphosphate + ADP  (cytosol)
   Genes: pyrH [WP_003652185.1]

38. Methylenediurea aminohydrolase
   2 H2O + 2 H+ + Methylenediurea ⇌ CO2 + N-(Hydroxymethyl)urea + 2 Ammonium  (cytosol)
   Genes: HMPREF0012_RS12535 or WP_003654135.1

39. Methylenediurea aminohydrolase
   H2O + Methylenediurea ⇌ N-(Carboxyaminomethyl)urea + Ammonium  (cytosol)
   Genes: WP_003654135.1 or HMPREF0012_RS12535

40. 3-Methylsalicylaldehyde: NAD+ Oxidoreductase
   H2O + 2-Hydroxy-3-methylbenzaldehyde + NAD+ ⇌ 3-Methylsalicylate + 2 H+ + NADH  (cytosol)
   Genes: HMPREF0012_RS14265 or WP_003654731.1

41. narbomycin,reduced ferredoxin:oxygen oxidoreductase (pikromycin-forming)
   H+ + NADPH + Narbomycin + O2 → H2O + NADP+ + Pikromycin  (cytosol)
   Genes: WP_003651119.1

42. 1-Naphthaldehyde: NAD+ Oxidoreductase
   1-Naphthaldehyde + H2O + NAD+ ⇌ alpha-Naphthoic acid + 2 H+ + NADH  (cytosol)
   Genes: HMPREF0012_RS14265 or WP_003654731.1

43. 2-Naphthaldehyde: NAD+ Oxidoreductase
   2-Naphthaldehyde + H2O + NAD+ ⇌ beta-Naphthoic acid + 2 H+ + NADH  (cytosol)
   Genes: HMPREF0012_RS14265 or WP_003654731.1

44. Penicillin hydrolase
   H2O + Penicillin ⇌ H+ + Penicilloic acid  (cytosol)
   Genes: HMPREF0012_RS04190 or HMPREF0012_RS01525

45. Pentanamide amidohydrolase
   H2O + Pentanamide ⇌ Valeric Acid + Ammonium  (cytosol)
   Genes: HMPREF0012_RS03030 or WP_003651006.1 or WP_035357470.1

46. Penicillin G Hydrolase
   H2O + Penicillin G → Benzylpenicilloic acid + H+  (cytosol)
   Genes: HMPREF0012_RS04190 or HMPREF0012_RS01525

47. 2-phenyl-1,3-propanediol monocarbamate:NAD+ oxidoreductase
   2-Phenyl-1,3-propanediol monocarbamate + NAD+ ⇌ 3-Carbamoyl-2-phenylpropionaldehyde + H+ + NADH  (cytosol)
   Genes: HMPREF0012_RS07300 or WP_035357337.1 or WP_003652382.1 or HMPREF0012_RS16335 or HMPREF0012_RS01440 or HMPREF0012_RS12930 or WP_003651859.1 or WP_003652295.1 or HMPREF0012_RS07020 or HMPREF0012_RS05650 or HMPREF0012_RS05635 or WP_003654280.1 or DY143_RS12905 [WP_003655435.1]

48. trans-3-Chloro-2-propene-1-ol:NAD+ oxidoreductase
   NAD+ + trans-3-Chloro-2-propene-1-ol ⇌ H+ + NADH + trans-3-Chloroallyl aldehyde  (cytosol)
   Genes: HMPREF0012_RS07300 or WP_035357337.1 or WP_003652382.1 or HMPREF0012_RS16335 or HMPREF0012_RS01440 or HMPREF0012_RS12930 or WP_003651859.1 or WP_003652295.1 or HMPREF0012_RS05635 or HMPREF0012_RS05650 or HMPREF0012_RS07020 or WP_003654280.1 or DY143_RS12905 [WP_003655435.1]

49. toluene, ferredoxin:oxygen oxidoreductase
   Hydroxymethylbenzene|Phenylcarbinol|Phenylmethanol|Benzenemethanol|alpha-Hydroxytoluene|Benzyl alcohol + Oxidized ferredoxin + H2O ⇌ Reduced ferredoxin + O2 + Toluene  (cytosol)
   Genes: WP_003651572.1

50. 6-thioinosine 5-monophosphate:NAD+ oxidoreductase
   6-Thioinosine 5-monophosphate + H2O + NAD+ ⇌ 6-Thioxanthine 5-monophosphate + H+ + NADH  (cytosol)
   Genes: guaB [WP_003654069.1]

51. ATP:viomycin O-phosphotransferase
   ATP + Viomycin ⇌ ADP + H+ + O-Phosphoviomycin  (cytosol)
   Genes: DY143_RS12625 [WP_003650098.1] or HMPREF0012_RS00180 or DY143_RS14900 [WP_003654807.1] or WP_003650107.1

Genes: WP_003651572.1, WP_003651158.1, HMPREF0012_RS05635, HMPREF0012_RS05650, HMPREF0012_RS07020, WP_003654280.1, DY143_RS12905, WP_003652295.1, HMPREF0012_RS01440, WP_003651859.1, HMPREF0012_RS12930, WP_035357337.1, HMPREF0012_RS07300, WP_003652382.1, HMPREF0012_RS16335, WP_003654731.1, HMPREF0012_RS14265, HMPREF0012_RS00750, WP_003650295.1, HMPREF0012_RS12810, WP_003654230.1, HMPREF0012_RS14490, WP_003654837.1, WP_003654857.1, HMPREF0012_RS12815, WP_003654232.1, salA, HMPREF0012_RS08470, WP_003652715.1, HMPREF0012_RS07605, HMPREF0012_RS08455, HMPREF0012_RS04505, WP_003651699.1, HMPREF0012_RS04640, HMPREF0012_RS01040, HMPREF0012_RS05425, HMPREF0012_RS01525, HMPREF0012_RS04190, HMPREF0012_RS00115, WP_003652742.1, WP_003655795.1, purF, HMPREF0012_RS02120, HMPREF0012_RS05285, HMPREF0012_RS09420, WP_003652697.1, HMPREF0012_RS17340, WP_035358658.1, pyrH, HMPREF0012_RS12535, WP_003654135.1, WP_003651119.1, HMPREF0012_RS03030, WP_003651006.1, WP_035357470.1, guaB, DY143_RS12625, HMPREF0012_RS00180, DY143_RS14900, WP_003650107.1

Subsystem: Xenobiotics metabolism